XMP biosynthesis via de novo pathway in Alsobacter soli

Class: Purine metabolism. Proteins placed by automatic annotation (unreviewed entries).

Sub-pathway: XMP from IMP
Step 1 of 1: IMP dehydrogenase (EC 1.1.1.205). Genes: guaB (SLNSH_03565, A0A2T1HXP0)
  IMP + NAD(+) + H2O = XMP + NADH + H(+) [RHEA:11708]
